L-ascorbate biosynthesis in Sphaerisporangium siamense

Class: Cofactor biosynthesis. Proteins placed by automatic annotation (unreviewed entries).

Other members. Genes: BJ982_004233 (A0A7W7D9D2)
